Organism: Frankia alni ACN14a, genome GCF_000058485.1 (Actinomycetota); 1 of 4 orthologous groups of one pathway present.

- Hia, Type Vc autotransporter adhesin, Ata/Hia family (COG5295): FRAAL_RS28930 (WP_157892252.1, 3118 aa)
Not found in this genome: FhaC (COG2831), TamB (COG2911), EstA (COG5571)

Pathway or system: Type V secretion system.
